A KEGG organism pathway
Organism: Bacillus paralicheniformis (Prokaryotes > Bacteria > Bacilli > Bacillus)
The steps and any description are KEGG's general ones. This genome's genes are matched to them by orthology.

Genes:
  mutS1 (BaLi_c19620): DNA mismatch repair recognition factor MutS [K03555]
  mutS2 (BaLi_c30870): DNA mismatch repair enzyme MutS [K07456]
  mutL (BaLi_c19630): DNA mismatch repair factor MutL [K03572]
  pcrA (BaLi_c08040): ATP-dependent DNA helicase PcrA [K03657; EC 5.6.2.4]
  yjcD (BaLi_c14130): putative ATP-dependent DNA helicase YjcD [K03657; EC 5.6.2.4]
  helD (BaLi_c35960): DNA 3'-5' helicase IV [K03657; EC 5.6.2.4]
  xseA (BaLi_c26870): exodeoxyribonuclease VII large subunit XseA [K03601; EC 3.1.11.6]
  xseB (BaLi_c26860): exodeoxyribonuclease VII small subunit XseB [K03602; EC 3.1.11.6]
  recJ (BaLi_c29870): single-strand DNA-specific exonuclease RecJ [K07462; EC 3.1.-.-]
  ssbB (BaLi_c38850): single-strand DNA-binding protein SsbB [K03111]
  ssbA (BaLi_c43440): single-strand DNA-binding protein SsbA [K03111]
  dnaE (BaLi_c31530): DNA polymerase 3 alpha subunit DnaE [K02337; EC 2.7.7.7]
  polC (BaLi_c19130): DNA polymerase 3 [K03763; EC 2.7.7.7]
  dnaN (BaLi_c00020): DNA polymerase 3 [K02338; EC 2.7.7.7]
  dnaX (BaLi_c00300): DNA polymerase 3 [K02343; EC 2.7.7.7]
  holA (BaLi_c28330): DNA polymerase delta subunit HolA [K02340; EC 2.7.7.7]
  holB (BaLi_c00460): DNA polymerase 3 delta' subunit HolB [K02341; EC 2.7.7.7]
  ligA (BaLi_c08050): DNA ligase LigA [K01972; EC 6.5.1.2]
  BaLi_c06850: hypothetical protein [K06223; EC 2.1.1.72]

Name of this pathway: Mismatch repair - Bacillus paralicheniformis
KEGG pathway blh03430
Class: Genetic Information Processing > Replication and repair

DNA mismatch repair (MMR) is a highly conserved biological pathway that plays a key role in maintaining genomic stability. MMR corrects DNA mismatches generated during DNA replication, thereby preventing mutations from becoming permanent in dividing cells. MMR also suppresses homologous recombination and was recently shown to play a role in DNA damage signaling. Defects in MMR are associated with genome-wide instability, predisposition to certain types of cancer including HNPCC, resistance to certain chemotherapeutic agents, and abnormalities in meiosis and sterility in mammalian systems. The Escherichia coli MMR pathway has been extensively studied and is well characterized. In E. coli, the mismatch-activated MutS-MutL-ATP complex licenses MutH to incise the nearest unmethylated GATC sequence. UvrD and an exonuclease generate a gap. This gap is filled by pol III and DNA ligase. The GATC sites are then methylated by Dam. Several human MMR proteins have been identified based on their homology to E. coli MMR proteins. These include human homologs of MutS and MutL. Although E. coli MutS and MutL proteins are homodimers, human MutS and MutL homologs are heterodimers. The role of hemimethylated dGATC sites as a signal for strand discrimination is not conserved from E. coli to human. Human MMR is presumed to be nick-directed in vivo, and is thought to discriminate daughter and template strands using a strand-specific nick.
